Organism: Cellulomonas denverensis. Proteins placed by automatic annotation (unreviewed entries).

Other members. Genes: efp (HGA03_04295, A0A7X6QY88)

Pathway: polypeptide chain elongation (protein biosynthesis) in Cellulomonas denverensis.
